Organism: Dioscorea dumetorum
Source: MapMan bin assignment (PLAZA 5.0)

Genes assigned to this bin (3):
- DDU608G0009
- DDU759G0002
- DDU760G0016

MapMan bin: Protein biosynthesis > organelle machinery > mitochondrial ribosome > large ribosomal subunit proteome > component mtRPL2-C-terminal
Identifier: 17.7.1.1.3
Parent bin: Protein biosynthesis > organelle machinery > mitochondrial ribosome > large ribosomal subunit proteome
